Lipoprotein biosynthesis (signal peptide cleavage) in Enterococcus quebecensis

Class: Protein modification. Proteins placed by automatic annotation (unreviewed entries).

Other members. Genes: lspA (BCR23_11290, A0A1E5GRW2)
